L-leucine biosynthesis in Aquabacterium lacunae

Class: Amino-acid biosynthesis. Proteins placed by automatic annotation (unreviewed entries).

Sub-pathway: L-leucine from 3-methyl-2-oxobutanoate
Step 1 of 4: 2-isopropylmalate synthase (EC 2.3.3.13). Genes: leuA (EYS42_04945, A0A4Q9H4V7), leuA (EYS42_05290, A0A4Q9H4Y1)
  3-methyl-2-oxobutanoate + acetyl-CoA + H2O = (2S)-2-isopropylmalate + CoA + H(+) [RHEA:21524]
Step 2 of 4: 3-isopropylmalate dehydratase (EC 4.2.1.33). Genes: leuC (EYS42_06830, A0A4Q9H117), leuD (EYS42_06820, A0A4Q9H589)
  (2R,3S)-3-isopropylmalate = (2S)-2-isopropylmalate [RHEA:32287]
Step 3 of 4: 3-isopropylmalate dehydrogenase (EC 1.1.1.85). Genes: leuB (EYS42_06815, A0A4Q9H1L4)
  (2R,3S)-3-isopropylmalate + NAD(+) = 4-methyl-2-oxopentanoate + CO2 + NADH [RHEA:32271]
Step 4 of 4: branched-chain-amino-acid transaminase (EC 2.6.1.42). Genes: ilvE (EYS42_12065, A0A4Q9GZX0)
  L-isoleucine + 2-oxoglutarate = (S)-3-methyl-2-oxopentanoate + L-glutamate [RHEA:24801]
  L-valine + 2-oxoglutarate = 3-methyl-2-oxobutanoate + L-glutamate [RHEA:24813]
  L-leucine + 2-oxoglutarate = 4-methyl-2-oxopentanoate + L-glutamate [RHEA:18321]
